Fatty acid reduction for biolumincescence in Promethearchaeum syntrophicum

Class: Lipid metabolism. Proteins placed by automatic annotation (unreviewed entries).

Member: long-chain-fatty-acyl-CoA reductase (EC 1.2.1.50). Genes: DSAG12_01226 (A0A5B9D8R5)
  a long-chain fatty aldehyde + NADP(+) + CoA = a long-chain fatty acyl-CoA + NADPH + H(+) [RHEA:15437]
